A KEGG organism pathway
Organism: Aerococcus urinae (Prokaryotes > Bacteria > Bacilli > Aerococcus)
The steps and any description are KEGG's general ones. This genome's genes are matched to them by orthology.
Only part of this genome's gene assignments is listed here.

Genes:
* AWM73_04300: hypothetical protein [K00287; EC 1.5.1.3]
* AWM73_04295: thymidylate synthase [K00560; EC 2.1.1.45]
* glyA (AWM73_03670): serine hydroxymethyltransferase [K00600; EC 2.1.2.1]
* AWM73_04570: hypothetical protein [K01934; EC 6.3.3.2]

Name of this pathway: Folate transport and metabolism - Aerococcus urinae
KEGG pathway aun04981
Class: Organismal Systems > Digestive system
